RNA processing > organelle machinery > pre-mRNA splicing > mitochondrial RNA splicing > group-II intron splicing > type-II splicing factor (nMAT3/4)
Magnolia biondii, MapMan bin assignment (PLAZA 5.0)

Identifier: 16.11.4.2.1.3
Parent bin: RNA processing > organelle machinery > pre-mRNA splicing > mitochondrial RNA splicing > group-II intron splicing

Genes assigned to this bin (1):
- MBI14_g19444_MAGBIO
